Pathway: Cobalamin transport and metabolism - Streptomyces citrinus
KEGG pathway scit04980
Organism: Streptomyces citrinus (Prokaryotes > Bacteria > Actinomycetota > Streptomyces)
The steps and any description are KEGG's general ones. This genome's genes are matched to them by orthology.
Only part of this genome's gene assignments is listed here.
Class: Organismal Systems > Digestive system

Interactions and regulation (reference wiring, genes placed by orthology)
- Cobamide coenzyme binds meaB.

Genes
- metH (V2W30_07715): 5-methyltetrahydrofolate--homocysteine methyltransferase [K00548; EC 2.1.1.13]
- meaB (V2W30_27335): GTPase [K07588; EC 3.6.5.-]
